Pathway: Glycosphingolipid biosynthesis - ganglio series - Crocuta crocuta (spotted hyena)
KEGG pathway ccru00604
Organism: Crocuta crocuta (spotted hyena) (Eukaryotes > Animals > Mammals > Carnivora)
Projected from a reference pathway through KEGG orthologs, so not all of it need apply to this organism.
Only part of this genome's gene assignments is listed here.
Class: Metabolism > Glycan biosynthesis and metabolism

Glycosphingolipid biosynthesis, ganglio series, LacCer => GT3 (module M00069, complete in this genome):
Step 1: Lactosylceramide => GM3. CMP-N-acetylneuraminate + Lactosylceramide <=> CMP + GM3 (R05937, EC 2.4.3.9). Catalysed by lactosylceramide alpha-2,3-sialyltransferase (sialyltransferase 9): ST3GAL5 (144233663).
Step 2: GM3 => GD3. CMP-N-acetylneuraminate + GM3 <=> CMP + GD3 (R05940, EC 2.4.3.8). Catalysed by alpha-N-acetylneuraminate alpha-2,8-sialyltransferase (sialyltransferase 8A): ST8SIA1 (144240257).
Step 3: GD3 => GT3. CMP-N-acetylneuraminate + GD3 <=> CMP + GT3 (R05947, EC 2.4.3.8). Catalysed by alpha-N-acetyl-neuraminate alpha-2,8-sialyltransferase (sialyltransferase 8E): ST8SIA5 (144242657); alpha-N-acetylneuraminate alpha-2,8-sialyltransferase (sialyltransferase 8A): ST8SIA1.

Further reactions:
Lactosylceramide => GA2. UDP-N-acetyl-D-galactosamine + Lactosylceramide <=> UDP + GA2 (R05938, EC 2.4.1.92). Catalysed by (N-Acetylneuraminyl)-galactosylglucosylceramide N-acetylgalactosaminyltransferase: B4GALNT1 (144226219).
GA2 => Asialo-GM1. UDP-D-galactose + GA2 <=> UDP + Asialo-GM1 (R05956, EC 2.4.1.62). Catalysed by ganglioside galactosyltransferase: B3GALT4 (144224045).
Asialo-GM1 => GM1b. CMP-N-acetylneuraminate + Asialo-GM1 <=> CMP + GM1b (R05957, EC 2.4.3.2). Catalysed by beta-galactoside alpha-2,3-sialyltransferase (sialyltransferase 4A): ST3GAL1 (144219920); beta-galactoside alpha-2,3-sialyltransferase (sialyltransferase 4B): ST3GAL2 (144225161).
GM1b => GD1c. CMP-N-acetylneuraminate + GM1b <=> CMP + GD1c (R05958). Catalysed by alpha-N-acetyl-neuraminate alpha-2,8-sialyltransferase (sialyltransferase 8E): ST8SIA5.
GM1b => GD1a. CMP-N-acetylneuraminate + GM1b <=> CMP + GD1a (R05959, EC 2.4.3.7). Catalysed by N-acetylgalactosaminide alpha-2,6-sialyltransferase (sialyltransferase 7D): ST6GALNAC4 (144234915); N-acetylgalactosaminide alpha-2,6-sialyltransferase (sialyltransferase 7E): ST6GALNAC5 (144237417).
GM3 => GM2. UDP-N-acetyl-D-galactosamine + GM3 <=> UDP + GM2 (R05939, EC 2.4.1.92). Catalysed by (N-Acetylneuraminyl)-galactosylglucosylceramide N-acetylgalactosaminyltransferase: B4GALNT1.
GM2 => GM1. UDP-D-galactose + GM2 <=> UDP + GM1 (R05941, EC 2.4.1.62). Catalysed by ganglioside galactosyltransferase: B3GALT4.
GM1 => GD1a. CMP-N-acetylneuraminate + GM1 <=> CMP + GD1a (R05942, EC 2.4.3.2). Catalysed by beta-galactoside alpha-2,3-sialyltransferase (sialyltransferase 4A): ST3GAL1; beta-galactoside alpha-2,3-sialyltransferase (sialyltransferase 4B): ST3GAL2.
GD1a => GT1a. CMP-N-acetylneuraminate + GD1a <=> CMP + GT1a (R05943, EC 2.4.3.-). Catalysed by alpha-N-acetyl-neuraminate alpha-2,8-sialyltransferase (sialyltransferase 8E): ST8SIA5.
GM1 => GM2. GM1 + H2O <=> GM2 + D-Galactose (R06010, EC 3.2.1.23). Catalysed by beta-galactosidase: GLB1 (144223662).
GD3 => GD2. UDP-N-acetyl-D-galactosamine + GD3 <=> UDP + GD2 (R05946, EC 2.4.1.92). Catalysed by (N-Acetylneuraminyl)-galactosylglucosylceramide N-acetylgalactosaminyltransferase: B4GALNT1.
GD2 => GD1b. UDP-D-galactose + GD2 <=> UDP + GD1b (R05948, EC 2.4.1.62). Catalysed by ganglioside galactosyltransferase: B3GALT4.
GD1b => GT1b. CMP-N-acetylneuraminate + GD1b <=> CMP + GT1b (R05949, EC 2.4.3.2). Catalysed by beta-galactoside alpha-2,3-sialyltransferase (sialyltransferase 4A): ST3GAL1; beta-galactoside alpha-2,3-sialyltransferase (sialyltransferase 4B): ST3GAL2.
GT1b => GQ1b. CMP-N-acetylneuraminate + GT1b <=> CMP + GQ1b (R05950, EC 2.4.99.-). Catalysed by alpha-N-acetyl-neuraminate alpha-2,8-sialyltransferase (sialyltransferase 8E): ST8SIA5.
GT3 => GT2. UDP-N-acetyl-D-galactosamine + GT3 <=> UDP + GT2 (R05952, EC 2.4.1.92). Catalysed by (N-Acetylneuraminyl)-galactosylglucosylceramide N-acetylgalactosaminyltransferase: B4GALNT1.
GT2 => GT1c. UDP-D-galactose + GT2 <=> UDP + GT1c (R05953, EC 2.4.1.62). Catalysed by ganglioside galactosyltransferase: B3GALT4.

Other genes on the map:
SLC33A1 (144219981): MFS transporter, PAT family, solute carrier family 33 (acetyl-CoA transportor), member 1 [K03372; EC 2.3.1.-]

Modules complete in this genome:
Glycosphingolipid biosynthesis, ganglio series, LacCer => GT3 (M00069)
